Mismatch repair - Burkholderia vietnamiensis G4
KEGG pathway bvi03430
Organism: Burkholderia vietnamiensis G4 (Prokaryotes > Bacteria > Betaproteobacteria > Burkholderia)
Derived from the reference map by orthology, which does not show that the pathway is active here.
Class: Genetic Information Processing > Replication and repair

## Genes
* Bcep1808_2168: DNA mismatch repair protein MutS [K03555]
* Bcep1808_0724: DNA mismatch repair protein MutL [K03572]
* Bcep1808_1404: ATP-dependent DNA helicase UvrD [K03657; EC 5.6.2.4]
* Bcep1808_2637: Exodeoxyribonuclease VII large subunit [K03601; EC 3.1.11.6]
* Bcep1808_6808: Exodeoxyribonuclease VII large subunit [K03601; EC 3.1.11.6]
* Bcep1808_4255: Exodeoxyribonuclease VII small subunit [K03602; EC 3.1.11.6]
* Bcep1808_6807: conserved hypothetical protein [K03602; EC 3.1.11.6]
* Bcep1808_2195: exonuclease RecJ [K07462; EC 3.1.-.-]
* Bcep1808_2882: single-strand binding protein [K03111]
* Bcep1808_6627: single-strand binding protein [K03111]
* Bcep1808_7080: single-strand binding protein [K03111]
* Bcep1808_7304: single-strand binding protein [K03111]
* Bcep1808_2402: DNA polymerase III, alpha subunit [K02337; EC 2.7.7.7]
* Bcep1808_0002: DNA polymerase III, beta subunit [K02338; EC 2.7.7.7]
* Bcep1808_1754: DNA polymerase III, subunits gamma and tau [K02343; EC 2.7.7.7]
* Bcep1808_0624: DNA polymerase III, delta subunit [K02340; EC 2.7.7.7]
* Bcep1808_1816: DNA polymerase III, delta prime subunit [K02341; EC 2.7.7.7]
* Bcep1808_3849: DNA polymerase III, epsilon subunit [K02342; EC 2.7.7.7]
* Bcep1808_0926: DNA polymerase III, epsilon subunit [K02342; EC 2.7.7.7]
* Bcep1808_1237: DNA polymerase III, epsilon subunit [K02342; EC 2.7.7.7]
* Bcep1808_2548: DNA polymerase III chi subunit, HolC [K02339; EC 2.7.7.7]
* Bcep1808_1931: DNA ligase, NAD-dependent [K01972; EC 6.5.1.2]
